# Lysine biosynthesis - Halobacterium hubeiense
KEGG pathway hhb00300
Organism: Halobacterium hubeiense (Prokaryotes > Archaea > Methanobacteriota > Halobacterium)
Derived from the reference map by orthology, which does not show that the pathway is active here.
Class: Metabolism > Amino acid metabolism

## Lysine biosynthesis, succinyl-DAP pathway, aspartate => lysine (module M00016, partly present)
(1) L-Aspartate => 4-Phospho-L-aspartate. ATP + L-Aspartate <=> ADP + 4-Phospho-L-aspartate (R00480, EC 2.7.2.4). Catalysed by aspartate kinase: lysC (Hhub_3743).
(2) 4-Phospho-L-aspartate => L-Aspartate 4-semialdehyde. L-Aspartate 4-semialdehyde + Orthophosphate + NADP+ <=> 4-Phospho-L-aspartate + NADPH + H+ (R02291, EC 1.2.1.11). Catalysed by aspartate-semialdehyde dehydrogenase: asd (Hhub_2863).
(3) L-Aspartate 4-semialdehyde => (2S,4S)-4-Hydroxy-2,3,4,5-tetrahydrodipicolinate. L-Aspartate 4-semialdehyde + Pyruvate <=> (2S,4S)-4-Hydroxy-2,3,4,5-tetrahydrodipicolinate + H2O (R10147, EC 4.3.3.7). Catalysed by 4-hydroxy-tetrahydrodipicolinate synthase: dapA (Hhub_1591).
(4) (2S,4S)-4-Hydroxy-2,3,4,5-tetrahydrodipicolinate => 2,3,4,5-Tetrahydrodipicolinate. 2,3,4,5-Tetrahydrodipicolinate + NAD+ + H2O <=> (2S,4S)-4-Hydroxy-2,3,4,5-tetrahydrodipicolinate + NADH + H+ (R04198, EC 1.17.1.8). Catalysed by 4-hydroxy-tetrahydrodipicolinate reductase: dapB (Hhub_1590). Alternatively: 2,3,4,5-Tetrahydrodipicolinate + NADP+ + H2O <=> (2S,4S)-4-Hydroxy-2,3,4,5-tetrahydrodipicolinate + NADPH + H+ (R04199, EC 1.17.1.8). Catalysed by 4-hydroxy-tetrahydrodipicolinate reductase: dapB.
(5) 2,3,4,5-Tetrahydrodipicolinate => N-Succinyl-2-L-amino-6-oxoheptanedioate. Succinyl-CoA + 2,3,4,5-Tetrahydrodipicolinate + H2O <=> CoA + N-Succinyl-2-L-amino-6-oxoheptanedioate (R04365, EC 2.3.1.117). Catalysed by 2,3,4,5-tetrahydropyridine-2,6-dicarboxylate N-succinyltransferase: dapD (Hhub_1589).
(6) N-Succinyl-2-L-amino-6-oxoheptanedioate <=> N-Succinyl-LL-2,6-diaminoheptanedioate. Reaction R04475. No gene is listed for this step.
(7) N-Succinyl-LL-2,6-diaminoheptanedioate => LL-2,6-Diaminoheptanedioate. N-Succinyl-LL-2,6-diaminoheptanedioate + H2O <=> Succinate + LL-2,6-Diaminoheptanedioate (R02734, EC 3.5.1.18). Catalysed by succinyl-diaminopimelate desuccinylase: dapE (Hhub_1586), Hhub_5122.
(8) LL-2,6-Diaminoheptanedioate <=> meso-2,6-Diaminoheptanedioate (R02735, EC 5.1.1.7). Catalysed by diaminopimelate epimerase: dapF (Hhub_1587).
(9) meso-2,6-Diaminoheptanedioate => L-Lysine. meso-2,6-Diaminoheptanedioate <=> L-Lysine + CO2 (R00451, EC 4.1.1.20). Catalysed by diaminopimelate decarboxylase: lysA (Hhub_1588).

## Lysine biosynthesis, mediated by LysW, 2-aminoadipate => lysine (module M00031, partly present)
(1) L-2-Aminoadipate => LysW-gamma-L-alpha-aminoadipate. Reaction R09775. No gene is listed for this step.
(2) LysW-gamma-L-alpha-aminoadipate => LysW-gamma-L-alpha-aminoadipyl 6-phosphate. LysW-gamma-L-alpha-aminoadipate + ATP <=> LysW-gamma-L-alpha-aminoadipyl 6-phosphate + ADP (R09776, EC 2.7.2.17). Catalysed by [amino group carrier protein]-L-2-aminoadipate/L-glutamate 6-kinase: argB (Hhub_3650).
(3) LysW-gamma-L-alpha-aminoadipyl 6-phosphate => LysW-gamma-L-alpha-aminoadipate 6-semialdehyde. LysW-gamma-L-alpha-aminoadipyl 6-phosphate + NADPH + H+ <=> LysW-gamma-L-alpha-aminoadipate 6-semialdehyde + NADP+ + Orthophosphate (R09777, EC 1.2.1.103). Catalysed by [amino group carrier protein]-6-phospho-L-2-aminoadipate/5-phospho-L-glutamate reductase: argC (Hhub_3649).
(4) LysW-gamma-L-alpha-aminoadipate 6-semialdehyde => LysW-gamma-L-lysine. LysW-gamma-L-alpha-aminoadipate 6-semialdehyde + L-Glutamate <=> LysW-gamma-L-lysine + 2-Oxoglutarate (R09778, EC 2.6.1.118). Catalysed by [amino-group carrier protein]-gamma-(L-lysyl/L-ornithyl)-L-glutamate aminotransferase: argD (Hhub_3651).
(5) LysW-gamma-L-lysine => L-Lysine. LysW-gamma-L-lysine + H2O <=> L-Lysine + alpha-Aminoadipate carrier protein LysW (R09779, EC 3.5.1.130). Catalysed by [amino group carrier protein]-lysine/ornithine hydrolase: argE (Hhub_3652).

## Further reactions
L-Homoserine <=> L-Aspartate 4-semialdehyde. L-Homoserine + NAD+ <=> L-Aspartate 4-semialdehyde + NADH + H+ (R01773, EC 1.1.1.3). Catalysed by homoserine dehydrogenase: hom (Hhub_1259).
L-Homoserine <=> L-Aspartate 4-semialdehyde. L-Homoserine + NADP+ <=> L-Aspartate 4-semialdehyde + NADPH + H+ (R01775, EC 1.1.1.3). Catalysed by homoserine dehydrogenase: hom.

## Other genes on the map
argW (Hhub_3647): probable biosynthetic carrier protein ArgW [K05826]
